One subsystem of EMBL GEMs Romboutsia lituseburensis DSM 797, a genome-scale metabolic model of Romboutsia lituseburensis DSM 797: 9 reactions and 2 genes.
The model file names no subsystems; reactions are grouped by the subsystem or pathway that their identifiers have in BiGG, VMH, KEGG or MetaCyc, so a group may be only a fragment of its pathway.

1. 1,3-propanediol transporter via diffusion (extracellular to periplasm)
   1,3-Propanediol [extracellular space] <=> 1,3-Propanediol [periplasm]

2. 2-oxobutanoate transport via diffusion (extracellular to periplasm)
   2-Oxobutanoate [extracellular space] <=> 2-Oxobutanoate [periplasm]
   Genes: WP_092725663.1 or WP_092727166.1

3. 3OXOADPt LPAREN ex RPAREN
   3-Oxoadipate [extracellular space] <=> 3-Oxoadipate [periplasm]

4. 4-Hydroxybenzoate transport (extracellular)
   4-Hydroxybenzoate [extracellular space] <=> 4-Hydroxybenzoate [periplasm]
   Genes: WP_092725663.1 or WP_092727166.1

5. Arsenate transporter (extracellular to periplasm)
   Arsenate [extracellular space] <=> Arsenate [periplasm]
   Genes: WP_092725663.1 or WP_092727166.1

6. Guanine transport via diffusion (extracellular to periplasm)
   Guanine [extracellular space] <=> Guanine [periplasm]
   Genes: WP_092725663.1 or WP_092727166.1

7. Nitrogen exchange, diffusion (extra-organism to periplasm)
   Nitrogen [extracellular space] <=> Nitrogen [periplasm]
   Genes: WP_092725663.1 or WP_092727166.1

8. Oxalate:Formate antiporter (extracellular to periplasm)
   Oxalate [extracellular space] <=> Oxalate [periplasm]
   Genes: WP_092725663.1 or WP_092727166.1

9. Toluene  outer membrane porin transport
   Toluene [extracellular space] <=> Toluene [periplasm]
   Genes: WP_092725663.1 or WP_092727166.1

Subsystem: Transport, Outer Membrane